Regulon: Kaladp1221s0008 targets
Species: Kalanchoe laxiflora
Database: PlantRegMap
Method: promoter scan with the factor's binding motif, no further support

Genes with the motif in their promoter (597):
Kaladp0001s0082, Kaladp0001s0093, Kaladp0001s0240, Kaladp0001s0245, Kaladp0001s0264, Kaladp0002s0013, Kaladp0003s0091, Kaladp0003s0105, Kaladp0003s0120, Kaladp0005s0039, Kaladp0006s0017, Kaladp0007s0070, Kaladp0008s0068, Kaladp0008s0070, Kaladp0008s0094, Kaladp0008s0174, Kaladp0008s0175, Kaladp0008s0205, Kaladp0008s0225, Kaladp0008s0268, Kaladp0008s0351, Kaladp0008s0393, Kaladp0008s0441, Kaladp0008s0543, Kaladp0008s0563,
Kaladp0008s0564, Kaladp0008s0703, Kaladp0008s0784, Kaladp0010s0018, Kaladp0010s0056, Kaladp0010s0057, Kaladp0010s0129, Kaladp0011s0006, Kaladp0011s0059, Kaladp0011s0101, Kaladp0011s0102, Kaladp0011s0158, Kaladp0011s0160, Kaladp0011s0274, Kaladp0011s0512, Kaladp0011s0532, Kaladp0011s0539, Kaladp0011s0567, Kaladp0011s0572, Kaladp0011s0588, Kaladp0011s0591, Kaladp0011s0642, Kaladp0011s0643, Kaladp0011s0682, Kaladp0011s0819,
Kaladp0011s0853, Kaladp0011s0881, Kaladp0011s0935, Kaladp0011s0967, Kaladp0011s1073, Kaladp0011s1098, Kaladp0011s1122, Kaladp0011s1181, Kaladp0011s1243, Kaladp0011s1330, Kaladp0011s1341, Kaladp0012s0078, Kaladp0012s0109, Kaladp0013s0027, Kaladp0014s0002, Kaladp0015s0052, Kaladp0015s0074, Kaladp0016s0034, Kaladp0016s0076, Kaladp0016s0120, Kaladp0016s0167, Kaladp0016s0183, Kaladp0016s0306, Kaladp0016s0334, Kaladp0016s0382,
Kaladp0016s0390, Kaladp0018s0300, Kaladp0019s0028, Kaladp0019s0084, Kaladp0019s0102, Kaladp0019s0126, Kaladp0020s0026, Kaladp0020s0104, Kaladp0020s0114, Kaladp0020s0115, Kaladp0020s0139, Kaladp0022s0057, Kaladp0022s0106, Kaladp0022s0108, Kaladp0022s0154, Kaladp0022s0185, Kaladp0023s0018, Kaladp0023s0059, Kaladp0023s0107, Kaladp0023s0108, Kaladp0024s0029, Kaladp0024s0083, Kaladp0024s0092, Kaladp0024s0103, Kaladp0024s0117,
Kaladp0024s0137, Kaladp0024s0157, Kaladp0024s0270, Kaladp0024s0304, Kaladp0024s0325, Kaladp0024s0340, Kaladp0024s0347, Kaladp0024s0376, Kaladp0024s0416, Kaladp0024s0418, Kaladp0024s0570, Kaladp0024s0652, Kaladp0024s0675, Kaladp0024s0720, Kaladp0024s0791, Kaladp0024s0892, Kaladp0024s0894, Kaladp0024s0912, Kaladp0024s0930, Kaladp0025s0020, Kaladp0025s0022, Kaladp0025s0031, Kaladp0026s0017, Kaladp0026s0041, Kaladp0026s0060,
Kaladp0026s0159, Kaladp0026s0164, Kaladp0027s0049, Kaladp0027s0088, Kaladp0028s0074, Kaladp0029s0024, Kaladp0030s0016, Kaladp0030s0052, Kaladp0030s0064, Kaladp0030s0072, Kaladp0030s0109, Kaladp0030s0150, Kaladp0031s0021, Kaladp0031s0060, Kaladp0031s0061, Kaladp0031s0104, Kaladp0031s0107, Kaladp0032s0082, Kaladp0032s0156, Kaladp0032s0216, Kaladp0032s0392, Kaladp0033s0055, Kaladp0033s0102, Kaladp0033s0108, Kaladp0033s0155,
Kaladp0033s0177, Kaladp0033s0198, Kaladp0033s0223, Kaladp0033s0240, Kaladp0033s0267, Kaladp0033s0296, Kaladp0034s0062, Kaladp0034s0066, Kaladp0034s0072, Kaladp0034s0154, Kaladp0035s0028, Kaladp0035s0031, Kaladp0036s0027, Kaladp0036s0053, Kaladp0036s0164, Kaladp0036s0194, Kaladp0036s0196, Kaladp0036s0230, Kaladp0036s0242, Kaladp0036s0243, Kaladp0036s0260, Kaladp0036s0286, Kaladp0036s0292, Kaladp0037s0053, Kaladp0037s0077,
Kaladp0037s0156, Kaladp0037s0233, Kaladp0037s0392, Kaladp0037s0430, Kaladp0037s0527, Kaladp0038s0010, Kaladp0038s0065, Kaladp0038s0067, Kaladp0038s0127, Kaladp0039s0002, Kaladp0039s0003, Kaladp0039s0052, Kaladp0039s0054, Kaladp0039s0081, Kaladp0039s0082, Kaladp0039s0143, Kaladp0039s0145, Kaladp0039s0251, Kaladp0039s0253, Kaladp0039s0259, Kaladp0039s0290, Kaladp0039s0362, Kaladp0039s0429, Kaladp0039s0434, Kaladp0039s0503,
Kaladp0039s0563, Kaladp0039s0621, Kaladp0039s0699, Kaladp0039s0763, Kaladp0039s0766, Kaladp0039s0775, Kaladp0040s0113, Kaladp0040s0117, Kaladp0040s0133, Kaladp0040s0192, Kaladp0040s0227, Kaladp0040s0273, Kaladp0040s0277, Kaladp0040s0278, Kaladp0040s0368, Kaladp0040s0373, Kaladp0040s0383, Kaladp0040s0384, Kaladp0040s0467, Kaladp0040s0511, Kaladp0040s0512, Kaladp0040s0515, Kaladp0040s0530, Kaladp0040s0580, Kaladp0040s0707,
Kaladp0041s0049, Kaladp0041s0051, Kaladp0042s0124, Kaladp0042s0170, Kaladp0042s0350, Kaladp0042s0367, Kaladp0042s0372, Kaladp0042s0395, Kaladp0043s0041, Kaladp0043s0050, Kaladp0043s0186, Kaladp0043s0207, Kaladp0043s0306, Kaladp0045s0167, Kaladp0045s0175, Kaladp0045s0247, Kaladp0045s0255, Kaladp0045s0274, Kaladp0045s0501, Kaladp0045s0505, Kaladp0046s0027, Kaladp0046s0040, Kaladp0046s0047, Kaladp0046s0155, Kaladp0046s0157,
Kaladp0046s0220, Kaladp0046s0262, Kaladp0046s0263, Kaladp0046s0265, Kaladp0046s0277, Kaladp0046s0285, Kaladp0046s0319, Kaladp0046s0330, Kaladp0047s0154, Kaladp0047s0169, Kaladp0048s0061, Kaladp0048s0080, Kaladp0048s0086, Kaladp0048s0130, Kaladp0048s0133, Kaladp0048s0243, Kaladp0048s0384, Kaladp0048s0483, Kaladp0048s0572, Kaladp0048s0598, Kaladp0048s0613, Kaladp0048s0617, Kaladp0048s0649, Kaladp0048s0731, Kaladp0048s0904,
Kaladp0049s0009, Kaladp0049s0069, Kaladp0049s0071, Kaladp0050s0071, Kaladp0050s0096, Kaladp0050s0145, Kaladp0050s0170, Kaladp0050s0267, Kaladp0050s0303, Kaladp0050s0311, Kaladp0051s0033, Kaladp0051s0104, Kaladp0051s0107, Kaladp0052s0005, Kaladp0052s0028, Kaladp0053s0079, Kaladp0053s0093, Kaladp0053s0136, Kaladp0053s0141, Kaladp0053s0198, Kaladp0053s0222, Kaladp0053s0280, Kaladp0053s0282, Kaladp0053s0310, Kaladp0053s0556,
Kaladp0053s0635, Kaladp0053s0661, Kaladp0053s0693, Kaladp0054s0021, Kaladp0054s0041, Kaladp0055s0126, Kaladp0055s0159, Kaladp0055s0227, Kaladp0055s0243, Kaladp0055s0306, Kaladp0055s0340, Kaladp0055s0355, Kaladp0055s0410, Kaladp0055s0425, Kaladp0055s0443, Kaladp0055s0450, Kaladp0056s0004, Kaladp0056s0013, Kaladp0056s0116, Kaladp0057s0036, Kaladp0057s0049, Kaladp0057s0144, Kaladp0058s0065, Kaladp0058s0101, Kaladp0058s0260,
Kaladp0058s0266, Kaladp0058s0340, Kaladp0058s0391, Kaladp0058s0406, Kaladp0058s0481, Kaladp0058s0517, Kaladp0058s0647, Kaladp0059s0054, Kaladp0059s0089, Kaladp0059s0109, Kaladp0059s0244, Kaladp0060s0078, Kaladp0060s0155, Kaladp0060s0225, Kaladp0060s0227, Kaladp0060s0241, Kaladp0060s0242, Kaladp0060s0246, Kaladp0060s0265, Kaladp0060s0266, Kaladp0060s0367, Kaladp0060s0472, Kaladp0061s0052, Kaladp0061s0056, Kaladp0061s0113,
Kaladp0062s0062, Kaladp0062s0079, Kaladp0062s0195, Kaladp0063s0011, Kaladp0063s0056, Kaladp0064s0126, Kaladp0065s0057, Kaladp0066s0103, Kaladp0067s0132, Kaladp0067s0141, Kaladp0067s0154, Kaladp0067s0234, Kaladp0067s0305, Kaladp0068s0099, Kaladp0068s0100, Kaladp0068s0101, Kaladp0068s0124, Kaladp0068s0130, Kaladp0068s0181, Kaladp0068s0269, Kaladp0068s0310, Kaladp0068s0316, Kaladp0068s0318, Kaladp0069s0038, Kaladp0069s0040,
Kaladp0069s0045, Kaladp0069s0054, Kaladp0070s0024, Kaladp0070s0063, Kaladp0070s0073, Kaladp0070s0187, Kaladp0071s0021, Kaladp0071s0026, Kaladp0071s0236, Kaladp0071s0316, Kaladp0071s0375, Kaladp0071s0390, Kaladp0071s0393, Kaladp0071s0397, Kaladp0073s0007, Kaladp0073s0039, Kaladp0073s0142, Kaladp0074s0057, Kaladp0074s0062, Kaladp0075s0005, Kaladp0075s0017, Kaladp0075s0033, Kaladp0075s0042, Kaladp0076s0005, Kaladp0076s0063,
Kaladp0076s0130, Kaladp0076s0161, Kaladp0076s0206, Kaladp0076s0210, Kaladp0076s0287, Kaladp0076s0288, Kaladp0076s0302, Kaladp0076s0395, Kaladp0076s0402, Kaladp0076s0416, Kaladp0076s0425, Kaladp0079s0063, Kaladp0079s0116, Kaladp0080s0021, Kaladp0080s0048, Kaladp0080s0077, Kaladp0081s0034, Kaladp0081s0063, Kaladp0081s0064, Kaladp0081s0066, Kaladp0081s0099, Kaladp0081s0175, Kaladp0081s0317, Kaladp0081s0400, Kaladp0082s0094,
Kaladp0082s0112, Kaladp0082s0158, Kaladp0082s0168, Kaladp0083s0008, Kaladp0084s0040, Kaladp0084s0091, Kaladp0085s0110, Kaladp0085s0138, Kaladp0086s0064, Kaladp0087s0042, Kaladp0087s0062, Kaladp0087s0113, Kaladp0087s0154, Kaladp0088s0004, Kaladp0088s0044, Kaladp0088s0090, Kaladp0088s0109, Kaladp0089s0020, Kaladp0089s0099, Kaladp0089s0107, Kaladp0089s0117, Kaladp0090s0003, Kaladp0090s0022, Kaladp0090s0035, Kaladp0090s0043,
Kaladp0090s0088, Kaladp0091s0010, Kaladp0091s0060, Kaladp0091s0074, Kaladp0091s0135, Kaladp0091s0169, Kaladp0092s0018, Kaladp0092s0019, Kaladp0092s0074, Kaladp0092s0205, Kaladp0092s0215, Kaladp0092s0231, Kaladp0093s0050, Kaladp0094s0010, Kaladp0094s0014, Kaladp0094s0029, Kaladp0094s0070, Kaladp0095s0026, Kaladp0095s0045, Kaladp0095s0088, Kaladp0095s0092, Kaladp0095s0220, Kaladp0095s0413, Kaladp0095s0450, Kaladp0095s0510,
Kaladp0095s0532, Kaladp0095s0674, Kaladp0095s0685, Kaladp0095s0689, Kaladp0095s0776, Kaladp0095s0789, Kaladp0095s0798, Kaladp0095s0861, Kaladp0096s0009, Kaladp0096s0074, Kaladp0096s0117, Kaladp0096s0154, Kaladp0098s0036, Kaladp0098s0055, Kaladp0098s0085, Kaladp0098s0131, Kaladp0098s0215, Kaladp0098s0264, Kaladp0098s0266, Kaladp0098s0271, Kaladp0098s0275, Kaladp0099s0049, Kaladp0099s0094, Kaladp0099s0110, Kaladp0099s0124,
Kaladp0100s0087, Kaladp0101s0003, Kaladp0101s0034, Kaladp0101s0171, Kaladp0101s0174, Kaladp0101s0185, Kaladp0103s0028, Kaladp0131s0003, Kaladp0152s0019, Kaladp0158s0010, Kaladp0168s0012, Kaladp0168s0015, Kaladp0192s0027, Kaladp0192s0034, Kaladp0201s0001, Kaladp0208s0012, Kaladp0208s0019, Kaladp0260s0007, Kaladp0260s0009, Kaladp0262s0009, Kaladp0292s0001, Kaladp0292s0003, Kaladp0395s0009, Kaladp0395s0022, Kaladp0418s0023,
Kaladp0442s0004, Kaladp0442s0029, Kaladp0488s0010, Kaladp0488s0020, Kaladp0515s0009, Kaladp0515s0031, Kaladp0515s0075, Kaladp0515s0194, Kaladp0515s0200, Kaladp0515s0201, Kaladp0515s0232, Kaladp0517s0008, Kaladp0520s0002, Kaladp0520s0007, Kaladp0535s0002, Kaladp0538s0024, Kaladp0538s0030, Kaladp0545s0003, Kaladp0577s0024, Kaladp0585s0001, Kaladp0587s0004, Kaladp0588s0001, Kaladp0594s0001, Kaladp0607s0027, Kaladp0610s0005,
Kaladp0666s0045, Kaladp0674s0073, Kaladp0674s0161, Kaladp0693s0003, Kaladp0701s0002, Kaladp0729s0001, Kaladp0733s0003, Kaladp0740s0002, Kaladp0742s0002, Kaladp0747s0021, Kaladp0770s0001, Kaladp0808s0015, Kaladp0808s0028, Kaladp0808s0057, Kaladp0809s0007, Kaladp0809s0086, Kaladp0840s0026, Kaladp0840s0027, Kaladp0865s0006, Kaladp0868s0024, Kaladp0871s0003, Kaladp0891s0009, Kaladp0921s0004, Kaladp0955s0001, Kaladp0960s0001,
Kaladp0967s0027, Kaladp0969s0001, Kaladp0972s0007, Kaladp0972s0018, Kaladp0996s0001, Kaladp1001s0006, Kaladp1047s0007, Kaladp1054s0001, Kaladp1109s0008, Kaladp1142s0003, Kaladp1144s0002, Kaladp1203s0005, Kaladp1222s0029, Kaladp1222s0081, Kaladp1246s0010, Kaladp1246s0017, Kaladp1272s0001, Kaladp1295s0019, Kaladp1314s0006, Kaladp1314s0007, Kaladp1319s0038, Kaladp1324s0003
